A KEGG organism pathway
Organism: Amphimedon queenslandica (sponge) (Eukaryotes > Animals > other Metazoa > Poriferans)
Genes are placed on KEGG's reference pathway by orthology. The organism may not use every step.

## Reaction sequence 1 (genes listed for only part of it)
(1) L-Threonine => 2-Oxobutanoate. L-Threonine <=> 2-Oxobutanoate + Ammonia (R00996, EC 4.3.1.19). Catalysed by threonine dehydratase: 100635929; L-serine/L-threonine ammonia-lyase: 100634528.
(2) 2-Oxobutanoate => (S)-2-Aceto-2-hydroxybutanoate. Reaction R08648. No gene is listed for this step.
(3) (S)-2-Aceto-2-hydroxybutanoate <=> (R)-3-Hydroxy-3-methyl-2-oxopentanoate. Reaction R05069. No gene is listed for this step.
(4) (R)-3-Hydroxy-3-methyl-2-oxopentanoate <=> (R)-2,3-Dihydroxy-3-methylpentanoate. Reaction R05068. No gene is listed for this step.
(5) (R)-2,3-Dihydroxy-3-methylpentanoate => (S)-3-Methyl-2-oxopentanoic acid. (R)-2,3-Dihydroxy-3-methylpentanoate <=> (S)-3-Methyl-2-oxopentanoic acid + H2O (R05070, EC 4.2.1.9). Catalysed by dihydroxy-acid dehydratase: 100632866.
(6) (S)-3-Methyl-2-oxopentanoic acid => L-Isoleucine. L-Isoleucine + 2-Oxoglutarate <=> (S)-3-Methyl-2-oxopentanoic acid + L-Glutamate (R02199, EC 2.6.1.42). Catalysed by branched-chain amino acid aminotransferase: 100641810.

## Further reactions
(R)-2,3-Dihydroxy-3-methylbutanoate => 3-Methyl-2-oxobutanoic acid. (R)-2,3-Dihydroxy-3-methylbutanoate <=> 3-Methyl-2-oxobutanoic acid + H2O (R04441, EC 4.2.1.9). Catalysed by dihydroxy-acid dehydratase: 100632866.
3-Methyl-2-oxobutanoic acid => L-Valine. L-Valine + 2-Oxoglutarate <=> 3-Methyl-2-oxobutanoic acid + L-Glutamate (R01214, EC 2.6.1.42). Catalysed by branched-chain amino acid aminotransferase: 100641810.
L-Leucine <=> 4-Methyl-2-oxopentanoate. L-Leucine + 2-Oxoglutarate <=> 4-Methyl-2-oxopentanoate + L-Glutamate (R01090, EC 2.6.1.42). Catalysed by branched-chain amino acid aminotransferase: 100641810.

The pathway described above: Valine, leucine and isoleucine biosynthesis - Amphimedon queenslandica (sponge)
KEGG pathway aqu00290
Class: Metabolism > Amino acid metabolism
